One subsystem of Gallimonas_merdigallinarum_corn_gapFilled_adapted (ParkinsonLab/Chicken_microbiome), a genome-scale metabolic model of Candidatus Gallimonas merdigallinarum: 8 reactions and 1 gene.

- 7 Isopentenyldiphosphate + trans,trans,cis-Geranylgeranyl diphosphate -> 7 H+ + 7 PPi + Bactoprenyl diphosphate in the cytosol. (2E,6E)-farnesyl-diphosphate:isopentenyl-diphosphate cistransferase (adding 8 isopentenyl units) (EC 2.5.1.31), encoded by k141_1021_957_1625.
- H+ + Isopentenyldiphosphate + trans,trans,cis-Geranylgeranyl diphosphate -> PPi + ditrans,dicis-Pentaprenyl diphosphate in the cytosol. trans,trans,cis-geranylgeranyl-diphosphate:isopentenyl-diphosphate (EC 2.5.1.31), encoded by k141_1021_957_1625.
- Isopentenyldiphosphate + ditrans,dicis-Pentaprenyl diphosphate -> H+ + PPi + ditrans,tricis-Hexaprenyl diphosphate in the cytosol. ditrans,dicis-pentaprenyl-diphosphate:isopentenyl-diphosphate (EC 2.5.1.31), encoded by k141_1021_957_1625.
- Isopentenyldiphosphate + ditrans,tricis-Hexaprenyl diphosphate -> H+ + PPi + ditrans,tetracis-Heptaprenyl diphosphate in the cytosol. ditrans,tricis-hexaprenyl-diphosphate:isopentenyl-diphosphate (EC 2.5.1.31), encoded by k141_1021_957_1625.
- Isopentenyldiphosphate + ditrans,tetracis-Heptaprenyl diphosphate -> H+ + PPi + ditrans,pentacis-Octaprenyl diphosphate in the cytosol. ditrans,tetracis-heptaprenyl-diphosphate:isopentenyl-diphosphate (EC 2.5.1.31), encoded by k141_1021_957_1625.
- Isopentenyldiphosphate + ditrans,pentacis-Octaprenyl diphosphate -> H+ + PPi + ditrans,hexacis-Nonaprenyl diphosphate in the cytosol. ditrans,pentacis-octaprenyl-diphosphate:isopentenyl-diphosphate (EC 2.5.1.31), encoded by k141_1021_957_1625.
- Isopentenyldiphosphate + ditrans,hexacis-Nonaprenyl diphosphate -> 3 H+ + PPi + all trans Decaprenyl diphosphate in the cytosol. ditrans,hexacis-nonaprenyl-diphosphate:isopentenyl-diphosphate (EC 2.5.1.31), encoded by k141_1021_957_1625.
- Isopentenyldiphosphate + all trans Decaprenyl diphosphate -> H+ + PPi + Bactoprenyl diphosphate in the cytosol. Di-trans-poly-cis-decaprenylcistransferase (EC 2.5.1.31), encoded by k141_1021_957_1625.

Subsystem: di-trans,poly-cis-undecaprenyl phosphate biosynthesis